MapMan bin: Enzyme classification > EC_1 oxidoreductases > EC_1.1 oxidoreductase acting on CH-OH group of donor
Species: Physcomitrium patens
Database: MapMan bin assignment (MapMan store resource 542)
Identifier: 50.1.1
Parent bin: Enzyme classification > EC_1 oxidoreductases

Genes assigned to this bin (34):
- pp3c23_11630v3.1
- pp3s34_681v3.1
- pp3c11_11400v3.1
- pp3c25_5510v3.1
- pp3c6_19140v3.1
- pp3c15_11110v3.1
- pp3c20_22810v3.1
- pp3s30_80v3.1
- pp3c18_1450v3.1
- pp3c6_770v3.1
- pp3c1_14540v3.1
- pp3c23_14310v3.1
- pp3c2_10530v3.1
- pp3c7_27070v3.1
- pp3c3_32650v3.1
- pp3c21_20770v3.1
- pp3c4_22990v3.1
- pp3c10_6670v3.1
- pp3c12_2640v3.1
- pp3c10_2540v3.1
- pp3c9_19790v3.1
- pp3s96_80v3.1
- pp3c5_2740v3.1
- pp3c4_9450v3.1
- pp3c13_15000v3.1
- pp3c7_5170v3.1
- pp3c12_5070v3.1
- pp3c1_39700v3.1
- pp3c5_760v3.1
- pp3c21_20850v3.1
- pp3c14_4770v3.1
- pp3c17_21100v3.1
- pp3c12_23240v3.1
- pp3c10_13280v3.1
